Organism: Chloroflexus islandicus. Proteins placed by automatic annotation (unreviewed entries).

Sub-pathway: 7,8-dihydroneopterin triphosphate from GTP
Step 1 of 1: GTP cyclohydrolase I (EC 3.5.4.16). Genes: folE (A6A03_08570, A0A178MJQ0)
  GTP + H2O = 7,8-dihydroneopterin 3'-triphosphate + formate + H(+) [RHEA:17473]

Pathway: 7,8-dihydroneopterin triphosphate biosynthesis (cofactor biosynthesis) in Chloroflexus islandicus.
